# Protein biosynthesis > mRNA quality control > NMD Nonsense-Mediated Decay > eRF1-eRF3 aberrant mRNA detection complex

Organism: Marchantia polymorpha
Source: MapMan bin assignment (PLAZA 5.0)

Protein biosynthesis > mRNA quality control > NMD Nonsense-Mediated Decay > eRF1-eRF3 aberrant mRNA detection complex > component eRF1 (2):
Mapoly0006s0183 Mapoly0125s0009

Protein biosynthesis > mRNA quality control > NMD Nonsense-Mediated Decay > eRF1-eRF3 aberrant mRNA detection complex > GTPase component eRF3 (1):
Mapoly0103s0007

Identifier: 17.3.2.1
Parent bin: Protein biosynthesis > mRNA quality control > NMD Nonsense-Mediated Decay
Child terms with annotated genes: Protein biosynthesis > mRNA quality control > NMD Nonsense-Mediated Decay > eRF1-eRF3 aberrant mRNA detection complex > component eRF1 (2); Protein biosynthesis > mRNA quality control > NMD Nonsense-Mediated Decay > eRF1-eRF3 aberrant mRNA detection complex > GTPase component eRF3 (1)
